# Coenzyme metabolism > chlorophyll metabolism > chlorophyll biosynthesis > divinyl chlorophyllide-a 8-vinyl-reductase (DVR)

Organism: Acer truncatum
Source: MapMan bin assignment (PLAZA 5.0)

Genes assigned to this bin (1):
- Atru.BG.87.p

Identifier: 7.13.1.7
Parent bin: Coenzyme metabolism > chlorophyll metabolism > chlorophyll biosynthesis
